GMP biosynthesis in Puccinia sorghi

Class: Purine metabolism. Proteins placed by automatic annotation (unreviewed entries).

Sub-pathway: GMP from XMP (L-Gln route)
Step 1 of 1: GMP synthase (glutamine-hydrolyzing) (EC 6.3.5.2). Genes: VP01_1941g1 (A0A0L6VCE7)
  XMP + L-glutamine + ATP + H2O = GMP + L-glutamate + AMP + diphosphate + 2 H(+) [RHEA:11680]
